A KEGG organism pathway
Organism: Thermoanaerobacter brockii (Prokaryotes > Bacteria > Clostridia > Thermoanaerobacter)
Genes are placed on KEGG's reference pathway by orthology. The organism may not use every step.

## Reaction sequence 1
1) Pantothenate => D-4'-Phosphopantothenate. ATP + Pantothenate <=> ADP + D-4'-Phosphopantothenate (R03018, EC 2.7.1.33). Catalysed by type III pantothenate kinase: Thebr_0319.
2) D-4'-Phosphopantothenate => (R)-4'-Phosphopantothenoyl-L-cysteine. CTP + D-4'-Phosphopantothenate + L-Cysteine <=> CMP + Diphosphate + (R)-4'-Phosphopantothenoyl-L-cysteine (R04231, EC 6.3.2.5). Catalysed by phosphopantothenoylcysteine decarboxylase / phosphopantothenate---cysteine ligase: Thebr_1351.
3) (R)-4'-Phosphopantothenoyl-L-cysteine => Pantetheine 4'-phosphate. (R)-4'-Phosphopantothenoyl-L-cysteine <=> Pantetheine 4'-phosphate + CO2 (R03269, EC 4.1.1.36). Catalysed by phosphopantothenoylcysteine decarboxylase / phosphopantothenate---cysteine ligase: Thebr_1351.
4) Pantetheine 4'-phosphate <=> Dephospho-CoA. ATP + Pantetheine 4'-phosphate <=> Diphosphate + Dephospho-CoA (R03035, EC 2.7.7.3). Catalysed by pantetheine-phosphate adenylyltransferase: Thebr_1329.
5) Dephospho-CoA => CoA. ATP + Dephospho-CoA <=> ADP + CoA (R00130, EC 2.7.1.24). Catalysed by dephospho-CoA kinase: Thebr_1508.

## Reaction sequence 2 (genes listed for only part of it)
1) L-Valine <=> 3-Methyl-2-oxobutanoic acid. L-Valine + 2-Oxoglutarate <=> 3-Methyl-2-oxobutanoic acid + L-Glutamate (R01214, EC 2.6.1.42). Catalysed by branched-chain amino acid aminotransferase: Thebr_1448.
2) 3-Methyl-2-oxobutanoic acid => 2-Dehydropantoate. 5,10-Methylenetetrahydrofolate + 3-Methyl-2-oxobutanoic acid + H2O <=> Tetrahydrofolate + 2-Dehydropantoate (R01226, EC 2.1.2.11). Catalysed by 3-methyl-2-oxobutanoate hydroxymethyltransferase: Thebr_1855.
3) 2-Dehydropantoate <=> (R)-Pantoate. Reaction R02472. No gene is listed for this step.
4) New starting compound: L-Aspartate => beta-Alanine. L-Aspartate <=> beta-Alanine + CO2 (R00489, EC 4.1.1.11). Catalysed by aspartate 1-decarboxylase: Thebr_1857.
5) (R)-Pantoate + beta-Alanine => Pantothenate. ATP + (R)-Pantoate + beta-Alanine <=> AMP + Diphosphate + Pantothenate (R02473, EC 6.3.2.1). Catalysed by pantoate--beta-alanine ligase: Thebr_1856.

## Further reactions
* CoA + Apo-[acyl-carrier protein] => Acyl-carrier protein + Adenosine 3',5'-bisphosphate. CoA + Apo-[acyl-carrier protein] <=> Adenosine 3',5'-bisphosphate + Acyl-carrier protein (R01625, EC 2.7.8.7). Catalysed by holo-[acyl-carrier protein] synthase: Thebr_0496.
* Pyruvate => (S)-2-Acetolactate. (S)-2-Acetolactate + CO2 <=> 2 Pyruvate (R00226, EC 2.2.1.6). Catalysed by acetolactate synthase I/II/III large subunit: Thebr_0020; acetolactate synthase I/III small subunit: Thebr_0013.
* (S)-2-Acetolactate => (R)-2,3-Dihydroxy-3-methylbutanoate. (R)-2,3-Dihydroxy-3-methylbutanoate + NADP+ <=> (S)-2-Acetolactate + NADPH + H+ (R04439, EC 1.1.1.86). Catalysed by ketol-acid reductoisomerase: Thebr_0014.
* (R)-2,3-Dihydroxy-3-methylbutanoate => 3-Methyl-2-oxobutanoic acid. (R)-2,3-Dihydroxy-3-methylbutanoate <=> 3-Methyl-2-oxobutanoic acid + H2O (R04441, EC 4.2.1.9). Catalysed by dihydroxy-acid dehydratase: Thebr_0019.
* Pantetheine => Pantetheine 4'-phosphate. ATP + Pantetheine <=> ADP + Pantetheine 4'-phosphate (R02971, EC 2.7.1.33). Catalysed by type III pantothenate kinase: Thebr_0319.
* N-((R)-Pantothenoyl)-L-cysteine => (R)-4'-Phosphopantothenoyl-L-cysteine. ATP + N-((R)-Pantothenoyl)-L-cysteine <=> ADP + (R)-4'-Phosphopantothenoyl-L-cysteine (R04391, EC 2.7.1.33). Catalysed by type III pantothenate kinase: Thebr_0319.

Name of this pathway: Pantothenate and CoA biosynthesis - Thermoanaerobacter brockii
KEGG pathway tbo00770
Class: Metabolism > Metabolism of cofactors and vitamins

## Modules complete in this genome
* Valine/isoleucine biosynthesis, pyruvate => valine / 2-oxobutanoate => isoleucine (M00019)
* Coenzyme A biosynthesis, pantothenate => CoA (M00120)
